Glycosylphosphatidylinositol-anchor biosynthesis in Nosema bombycis CQ1

Class: Glycolipid biosynthesis. Proteins placed by automatic annotation (unreviewed entries).

Other members. Genes: PIGL (NBO_570g0003, R0KPD6), GPI7 (NBO_367g0008, R0KRE1), GPI8 (NBO_55g0001, R0KSU9), NBO_60g0025 (R0M6Y6), GWT1 (NBO_53g0023, R0M7E4), GPI18 (NBO_15g0003, R0MKM7)
